# Coenzyme metabolism > coenzyme A biosynthesis > pantothenate biosynthesis

Organism: Trochodendron aralioides
Source: MapMan bin assignment (PLAZA 5.0)

Coenzyme metabolism > coenzyme A biosynthesis > pantothenate biosynthesis > ketopantoate hydroxymethyltransferase (1):
- TAR375G1056

Coenzyme metabolism > coenzyme A biosynthesis > pantothenate biosynthesis > pantoate:beta-alanine ligase (3):
TAR365G0091, TAR365G1033, TAR636G1319

Identifier: 7.4.1
Parent bin: Coenzyme metabolism > coenzyme A biosynthesis
Child terms with annotated genes: Coenzyme metabolism > coenzyme A biosynthesis > pantothenate biosynthesis > ketopantoate hydroxymethyltransferase (1); Coenzyme metabolism > coenzyme A biosynthesis > pantothenate biosynthesis > pantoate:beta-alanine ligase (3)
